# RNA biosynthesis > RNA polymerase II-dependent transcription > transcription initiation > SNAP snRNA transcription factor complex > component SNAPC1

Organism: Aquilegia oxysepala
Source: MapMan bin assignment (PLAZA 5.0)

Genes assigned to this bin (1):
- Aqoxy4G00722

Identifier: 15.3.3.7.1
Parent bin: RNA biosynthesis > RNA polymerase II-dependent transcription > transcription initiation > SNAP snRNA transcription factor complex
